Organism: Kribbella jejuensis. Proteins placed by automatic annotation (unreviewed entries).

Sub-pathway: acetyl-CoA from acetate
Step 1 of 2: acetate kinase (EC 2.7.2.1). Genes: ackA (FB475_6323, A0A542DU88)
  acetate + ATP = acetyl phosphate + ADP [RHEA:11352]
Step 2 of 2: phosphate acetyltransferase (EC 2.3.1.8). Genes: FB475_6322 (A0A542DUG3)
  acetyl-CoA + phosphate = acetyl phosphate + CoA [RHEA:19521]

Pathway: acetyl-CoA biosynthesis (metabolic intermediate biosynthesis) in Kribbella jejuensis.
